Organism: Chania multitudinisentens RB-25. Proteins placed by automatic annotation (unreviewed entries).

Sub-pathway: betaine from betaine aldehyde
Step 1 of 1: betaine-aldehyde dehydrogenase (EC 1.2.1.8); choline dehydrogenase (EC 1.1.99.1). Genes: betA (Z042_24805, W0LJG2)
  betaine aldehyde + NAD(+) + H2O = glycine betaine + NADH + 2 H(+) [RHEA:15305]
  choline + A = betaine aldehyde + AH2 [RHEA:17433]
Step 1 of 1: betaine-aldehyde dehydrogenase (EC 1.2.1.8). Genes: betB (Z042_24800, W0LFH1)
  betaine aldehyde + NAD(+) + H2O = glycine betaine + NADH + 2 H(+) [RHEA:15305]
  betaine aldehyde + NADP(+) + H2O = glycine betaine + NADPH + 2 H(+) [RHEA:30067]

Not placed at a step:
Other members. Genes: betI (Z042_24795, W0LKG2)

Pathway: betaine biosynthesis via choline pathway (amine and polyamine biosynthesis) in Chania multitudinisentens RB-25.
